LPS core biosynthesis in Sinorhizobium alkalisoli

Class: Bacterial outer membrane biogenesis. Proteins placed by automatic annotation (unreviewed entries).

Member: lipid IVA 3-deoxy-D-manno-octulosonic acid transferase (EC 2.4.99.12). Genes: A8M32_20785 (A0A1E3V5L8)
  lipid IVA (E. coli) + CMP-3-deoxy-beta-D-manno-octulosonate = alpha-Kdo-(2->6)-lipid IVA (E. coli) + CMP + H(+) [RHEA:28066]
